# Nitrotoluene degradation - Mycobacterium liflandii
KEGG pathway mli00633
Organism: Mycobacterium liflandii (Prokaryotes > Bacteria > Actinomycetota > Mycobacterium)
Projected from a reference pathway through KEGG orthologs, so not all of it need apply to this organism.
Class: Metabolism > Xenobiotics biodegradation and metabolism

Reactions
2,4-Diamino-6-nitrotoluene <=> 2,4-Diamino-6-hydroxylaminotoluene (R08034, EC 1.12.99.6). Catalysed by hydrogenase large subunit: hyaB (MULP_02035); hydrogenase small subunit: hyaA (MULP_02036).
2,4-Diamino-6-nitrotoluene => 4-Acetamido-2-amino-6-nitrotoluene. 2,4-Diamino-6-nitrotoluene + Acetyl-CoA <=> 4-Acetamido-2-amino-6-nitrotoluene + CoA (R08036, EC 2.3.1.5). Catalysed by arylamine N-acetyltransferase: nat (MULP_05313).
